Organism: Mariprofundus ferrinatatus. Proteins placed by automatic annotation (unreviewed entries).

Sub-pathway: pyridoxine 5'-phosphate from D-erythrose 4-phosphate
Step 3 of 5: phosphoserine transaminase (EC 2.6.1.52). Genes: serC (Ga0123462_1428, A0A2K8L8T3)
  4-(phosphooxy)-L-threonine + 2-oxoglutarate = (R)-3-hydroxy-2-oxo-4-phosphooxybutanoate + L-glutamate [RHEA:16573]
  O-phospho-L-serine + 2-oxoglutarate = 3-phosphooxypyruvate + L-glutamate [RHEA:14329]
Step 4 of 5: 4-hydroxythreonine-4-phosphate dehydrogenase (EC 1.1.1.262). Genes: pdxA (Ga0123462_0278, A0A2K8L1N2)
  4-(phosphooxy)-L-threonine + NAD(+) = 3-amino-2-oxopropyl phosphate + CO2 + NADH [RHEA:32275]
Step 5 of 5: pyridoxine 5'-phosphate synthase (EC 2.6.99.2). Genes: pdxJ (Ga0123462_1376, A0A2K8L7L3)
  3-amino-2-oxopropyl phosphate + 1-deoxy-D-xylulose 5-phosphate = pyridoxine 5'-phosphate + phosphate + 2 H2O + H(+) [RHEA:15265]

Pathway: pyridoxine 5'-phosphate biosynthesis (cofactor biosynthesis) in Mariprofundus ferrinatatus.
